Type VI secretion system in Nostoc PCC 7120 FACHB-418

Genome GCF_000009705.1 (Cyanobacteriota); 1 of 25 orthologous groups present.

- PAAR, Type VI secretion system tip component, contains N-terminal Pro-Ala-Ala-Arg (PAAR) domain (COG4104): PCC7120DELTA_RS18340 (WP_010997470.1, 100 aa)
Not found in this genome: TssA (COG3515), TssB (COG3516), TssC (COG3517), TssD (COG3157), TssE (COG3518), TssF (COG3519), TssG (COG3520), TssI (COG3501), TssJ (COG3521), TssK (COG3522), TssL (COG3455), TssM (COG3523), TssN (COG6047), TssO (COG6048), Fha1 (COG3456), TagF (COG3913), TagJ (COG4455), TagO (COG6040), Tai4 (COG6045), Tsi6 (COG6042), Tsi6 (COG6043), TsiV (COG6046), Tae4 (COG6044), VasL (COG6041)
